# Blastomyces dermatitidis SLH14081 (Blade1)

Carbohydrate-active enzymes of this genome, by CAZy family (JGI protein ids).
Taxonomy ID: 5039
Lineage: cellular organisms; Eukaryota; Opisthokonta; Fungi; Dikarya; Ascomycota; saccharomyceta; Pezizomycotina; leotiomyceta; Eurotiomycetes; Eurotiomycetidae; Onygenales; Ajellomycetaceae; Blastomyces
PMID: 26439490
Glycoside Hydrolases (GH) in 97 proteins; GlycosylTransferases (GT) in 78 proteins; Carbohydrate Esterases (CE) in 8 proteins; Auxiliary Activitys (AA) in 23 proteins; Carbohydrate-Binding Modules (CBM) in 16 proteins

GH1 (1): 187386
GH2 (2): 185885; 188326
GH3 (4): 184861; 192364; 188421; 182870
GH5 (3): 188506; 188282; 192630
GH13 (3): 187909; 185385; 192695
GH13+GH133 (1): 190814
GH13+GT5 (1): 182172
GH16 (12): 187156; 189368; 183985; 186130; 187208; 188519; 191598; 183293; 190715; 190716; 190714; 188520
GH17 (4): 191752; 185930; 181888; 181747
GH18 (5): 187601; 189946; 192477; 182437; 186090
GH20 (3): 189135; 190720; 183850
GH24 (1): 187637
GH25 (1): 190349
GH31 (4): 186138; 184037; 185466; 184038
GH35 (1): 190179
GH36 (1): 188829
GH37 (6): 192253; 189079; 189083; 189081; 189084; 189082
GH38 (1): 188183
GH43 (5): 181557; 189538; 187997; 186095; 185890
GH47 (8): 181956; 181896; 191557; 184162; 189873; 183928; 191316; 188078
GH55 (4): 182356; 185371; 191507; 182357
GH63 (1): 182811
GH65+CBMnc (1): 187702
GH71 (1): 186051
GH72 (3): 190277; 182336; 186459
GH72+CBM43 (1): 181881
GH76 (3): 187737; 192267; 182883
GH81 (1): 190551
GH84 (1): 182637
GH89 (1): 190557
GH92 (1): 187849
GH125 (1): 189885
GH128 (1): 190727
GH132 (1): 183205
GHnc (4): 192197; 183168; 182636; 192699
GT1 (4): 189023; 185464; 182001; 192228
GT2 (12): 190608; 185324; 182363; 182612; 191742; 191186; 185655; 182675; 190609; 191254; 188337; 185022
GT3 (1): 186325
GT4 (4): 189013; 183450; 186411; 185552
GT8 (2): 192336; 183203
GT15 (3): 186264; 189198; 186655
GT17 (2): 184067; 184223
GT20 (3): 181853; 189272; 186867
GT21 (1): 186065
GT22 (5): 188617; 185211; 190147; 188618; 187503
GT24 (1): 181995
GT31 (1): 184715
GT32 (4): 185889; 191505; 189010; 186644
GT33 (1): 183389
GT34 (2): 181522; 190925
GT35 (1): 191318
GT39 (4): 191840; 184190; 184343; 184191
GT41 (1): 192418
GT48 (1): 181885
GT50 (1): 187813
GT57 (2): 189892; 181597
GT58 (1): 186681
GT59 (1): 185235
GT61 (1): 185275
GT62 (3): 182484; 192199; 184616
GT66 (1): 191832
GT69 (2): 182578; 186935
GT71 (4): 184424; 184062; 183911; 192729
GT76 (1): 187901
GT90 (3): 185986; 192335; 189369
GTnc (4): 183501; 186982; 183500; 183499
CE4 (1): 192774
CE5 (2): 192697; 187641
CE9 (1): 184851
CE16 (2): 187303; 184678
CEnc (1): 187093
AA1 (3): 184303; 182191; 183216
AA2 (2): 187882; 182147
AA3 (10): 184294; 181640; 185057; 191864; 188840; 187898; 184853; 183727; 187897; 184293
AA6 (1): 192471
AA9 (1): 190967
AA11 (5): 187120; 184029; 187343; 185517; 186215
CBM12 (1): 188059
CBM18+AA5 (1): 182441
CBM18+CBM18+GH18 (1): 188234
CBM18+CE4 (1): 186403
CBM18+GH16 (1): 192679
CBM21 (1): 183256
CBM43 (1): 181880
CBM48 (1): 186600
CBM48+GH13 (1): 189556
CBM50+CBM18+CBM18+CBM18 (1): 181968
CBM50+CBM50 (2): 182314; 187600
CBM50+GH18 (1): 184266